Peptidoglycan biosynthesis in Mycolicibacterium celeriflavum

Class: Cell wall biogenesis. Proteins placed by automatic annotation (unreviewed entries).

Member: D-alanine--D-alanine ligase (EC 6.3.2.4). Genes: ddl (MCEL_16280, A0A7I7RFV3)
  2 D-alanine + ATP = D-alanyl-D-alanine + ADP + phosphate + H(+) [RHEA:11224]
Member: UDP-N-acetylmuramate dehydrogenase (EC 1.3.1.98). Genes: murB (MCEL_27210, A0A1X0BLY7)
  UDP-N-acetyl-alpha-D-muramate + NADP(+) = UDP-N-acetyl-3-O-(1-carboxyvinyl)-alpha-D-glucosamine + NADPH + H(+) [RHEA:12248]
Member: glutamate racemase (EC 5.1.1.3). Genes: murI (MCEL_47040, A0A1X0BSC4)
  L-glutamate = D-glutamate [RHEA:12813]
Member: UDP-N-acetylmuramoyl-L-alanine--D-glutamate ligase (EC 6.3.2.9). Genes: murD (MCEL_04420, A0A1X0C0I9)
  UDP-N-acetyl-alpha-D-muramoyl-L-alanine + D-glutamate + ATP = UDP-N-acetyl-alpha-D-muramoyl-L-alanyl-D-glutamate + ADP + phosphate + H(+) [RHEA:16429]
Member: UDP-N-acetylglucosamine 1-carboxyvinyltransferase (EC 2.5.1.7). Genes: murA (MCEL_46530, A0A1X0BNV7)
  phosphoenolpyruvate + UDP-N-acetyl-alpha-D-glucosamine = UDP-N-acetyl-3-O-(1-carboxyvinyl)-alpha-D-glucosamine + phosphate [RHEA:18681]
Member: UDP-N-acetylmuramate--L-alanine ligase (EC 6.3.2.8). Genes: murC (MCEL_04450, A0A1X0BZX3)
  UDP-N-acetyl-alpha-D-muramate + L-alanine + ATP = UDP-N-acetyl-alpha-D-muramoyl-L-alanine + ADP + phosphate + H(+) [RHEA:23372]
Member: UDP-N-acetylmuramoyl-L-alanyl-D-glutamate--2,6-diaminopimelate ligase (EC 6.3.2.13). Genes: murE (MCEL_04390, A0A1X0BZE9)
  UDP-N-acetyl-alpha-D-muramoyl-L-alanyl-D-glutamate + meso-2,6-diaminopimelate + ATP = UDP-N-acetyl-alpha-D-muramoyl-L-alanyl-gamma-D-glutamyl-meso-2,6-diaminopimelate + ADP + phosphate + H(+) [RHEA:23676]
Member: peptidoglycan glycosyltransferase (EC 2.4.99.28). Genes: ftsW (MCEL_04430, A0A1X0BZC3)
  [GlcNAc-(1->4)-Mur2Ac(oyl-L-Ala-gamma-D-Glu-L-Lys-D-Ala-D-Ala)](n)-di-trans,octa-cis-undecaprenyl diphosphate + beta-D-GlcNAc-(1->4)-Mur2Ac(oyl-L-Ala-gamma-D-Glu-L-Lys-D-Ala-D-Ala)-di-trans,octa-cis-undecaprenyl diphosphate = [GlcNAc-(1->4)-Mur2Ac(oyl-L-Ala-gamma-D-Glu-L-Lys-D-Ala-D-Ala)](n+1)-di-trans,octa-cis-undecaprenyl diphosphate + di-trans,octa-cis-undecaprenyl diphosphate + H(+) [RHEA:23708]
Member: UDP-N-acetylmuramoyl-tripeptide--D-alanyl-D-alanine ligase (EC 6.3.2.10). Genes: murF (MCEL_04400, A0A1X0BZB9)
  D-alanyl-D-alanine + UDP-N-acetyl-alpha-D-muramoyl-L-alanyl-gamma-D-glutamyl-meso-2,6-diaminopimelate + ATP = UDP-N-acetyl-alpha-D-muramoyl-L-alanyl-gamma-D-glutamyl-meso-2,6-diaminopimeloyl-D-alanyl-D-alanine + ADP + phosphate + H(+) [RHEA:28374]
Member: phospho-N-acetylmuramoyl-pentapeptide-transferase (EC 2.7.8.13). Genes: mraY (MCEL_04410, A0A1X0BZG4)
  UDP-N-acetyl-alpha-D-muramoyl-L-alanyl-gamma-D-glutamyl-meso-2,6-diaminopimeloyl-D-alanyl-D-alanine + di-trans,octa-cis-undecaprenyl phosphate = di-trans,octa-cis-undecaprenyl diphospho-N-acetyl-alpha-D-muramoyl-L-alanyl-D-glutamyl-meso-2,6-diaminopimeloyl-D-alanyl-D-alanine + UMP [RHEA:28386]
Member: undecaprenyldiphospho-muramoylpentapeptide beta-N-acetylglucosaminyltransferase (EC 2.4.1.227). Genes: murG (MCEL_04440, A0A1X0C144)
  di-trans,octa-cis-undecaprenyl diphospho-N-acetyl-alpha-D-muramoyl-L-alanyl-D-glutamyl-meso-2,6-diaminopimeloyl-D-alanyl-D-alanine + UDP-N-acetyl-alpha-D-glucosamine = di-trans,octa-cis-undecaprenyl diphospho-[N-acetyl-alpha-D-glucosaminyl-(1->4)]-N-acetyl-alpha-D-muramoyl-L-alanyl-D-glutamyl-meso-2,6-diaminopimeloyl-D-alanyl-D-alanine + UDP + H(+) [RHEA:31227]
Member: lipid II isoglutaminyl synthase (glutamine-hydrolyzing) (EC 6.3.5.13); glutaminase (EC 3.5.1.2). Genes: gatD (MCEL_35370, A0A1X0C079)
  beta-D-GlcNAc-(1->4)-Mur2Ac(oyl-L-Ala-gamma-D-Glu-L-Lys-D-Ala-D-Ala)-di-trans,octa-cis-undecaprenyl diphosphate + L-glutamine + ATP + H2O = beta-D-GlcNAc-(1->4)-Mur2Ac(oyl-L-Ala-D-isoglutaminyl-L-Lys-D-Ala-D-Ala)-di-trans,octa-cis-undecaprenyl diphosphate + L-glutamate + ADP + phosphate + H(+) [RHEA:57928]
  L-glutamine + H2O = L-glutamate + NH4(+) [RHEA:15889]
Member: lipid II isoglutaminyl synthase (glutamine-hydrolyzing) (EC 6.3.5.13). Genes: murT (MCEL_35380, A0A1X0C0B2)
  beta-D-GlcNAc-(1->4)-Mur2Ac(oyl-L-Ala-gamma-D-Glu-L-Lys-D-Ala-D-Ala)-di-trans,octa-cis-undecaprenyl diphosphate + L-glutamine + ATP + H2O = beta-D-GlcNAc-(1->4)-Mur2Ac(oyl-L-Ala-D-isoglutaminyl-L-Lys-D-Ala-D-Ala)-di-trans,octa-cis-undecaprenyl diphosphate + L-glutamate + ADP + phosphate + H(+) [RHEA:57928]
  beta-D-GlcNAc-(1->4)-Mur2Ac(oyl-L-Ala-gamma-D-O-P-Glu-L-Lys-D-Ala-D-Ala)-di-trans,octa-cis-undecaprenyl diphosphate + NH4(+) = beta-D-GlcNAc-(1->4)-Mur2Ac(oyl-L-Ala-D-isoglutaminyl-L-Lys-D-Ala-D-Ala)-di-trans,octa-cis-undecaprenyl diphosphate + phosphate + H(+) [RHEA:57932]
  beta-D-GlcNAc-(1->4)-Mur2Ac(oyl-L-Ala-gamma-D-Glu-L-Lys-D-Ala-D-Ala)-di-trans,octa-cis-undecaprenyl diphosphate + ATP = beta-D-GlcNAc-(1->4)-Mur2Ac(oyl-L-Ala-gamma-D-O-P-Glu-L-Lys-D-Ala-D-Ala)-di-trans,octa-cis-undecaprenyl diphosphate + ADP [RHEA:59488]
Other members. Genes: MCEL_27200 (A0A1X0BLF4), MCEL_30430 (A0A1X0BT66), MCEL_07370 (A0A1X0BUR2), MCEL_12690 (A0A1X0BWR1), MCEL_00880 (A0A7I7RBF2)
